MapMan bin: Protein translocation > endoplasmic reticulum > GET post-translational insertion system > GET4-GET5 scaffold subcomplex
Species: Schrenkiella parvula
Database: MapMan bin assignment (PLAZA 5.0)
Identifier: 23.3.2.3
Parent bin: Protein translocation > endoplasmic reticulum > GET post-translational insertion system
Child terms with annotated genes: Protein translocation > endoplasmic reticulum > GET post-translational insertion system > GET4-GET5 scaffold subcomplex > GET3-recruitment component GET4 (1); Protein translocation > endoplasmic reticulum > GET post-translational insertion system > GET4-GET5 scaffold subcomplex > component SGT2 (1)

Protein translocation > endoplasmic reticulum > GET post-translational insertion system > GET4-GET5 scaffold subcomplex > GET3-recruitment component GET4 (1):
Sp2g26340

Protein translocation > endoplasmic reticulum > GET post-translational insertion system > GET4-GET5 scaffold subcomplex > component SGT2 (1):
Sp6g09620
